Pathway: Vitamin B6 metabolism - Mycobacterium vicinigordonae
KEGG pathway mgor00750
Organism: Mycobacterium vicinigordonae (Prokaryotes > Bacteria > Actinomycetota > Mycobacterium)
Genes are placed on KEGG's reference pathway by orthology. The organism may not use every step.
Class: Metabolism > Metabolism of cofactors and vitamins

## Reactions
2-Oxo-3-hydroxy-4-phosphobutanoate <=> O-Phospho-4-hydroxy-L-threonine. O-Phospho-4-hydroxy-L-threonine + 2-Oxoglutarate <=> 2-Oxo-3-hydroxy-4-phosphobutanoate + L-Glutamate (R05085, EC 2.6.1.52). Catalysed by phosphoserine aminotransferase: H0P51_23815.
Pyridoxine phosphate => Pyridoxal phosphate. Pyridoxine phosphate + Oxygen <=> Hydrogen peroxide + Pyridoxal phosphate (R00278, EC 1.4.3.5). Catalysed by pyridoxamine 5'-phosphate oxidase: pdxH (H0P51_19570), pdxH (H0P51_23790).
D-Ribose 5-phosphate + D-Glyceraldehyde 3-phosphate + L-Glutamine => Pyridoxal phosphate. D-Ribose 5-phosphate + D-Glyceraldehyde 3-phosphate + L-Glutamine <=> Pyridoxal phosphate + L-Glutamate + 3 H2O + Orthophosphate (R10089, EC 4.3.3.6). Catalysed by pyridoxal 5'-phosphate synthase pdxS subunit: pdxS (H0P51_11495); pyridoxal 5'-phosphate synthase pdxT subunit: pdxT (H0P51_11505).
O-Phospho-4-hydroxy-L-threonine => 4-Hydroxy-L-threonine. O-Phospho-4-hydroxy-L-threonine + H2O <=> 4-Hydroxy-L-threonine + Orthophosphate (R05086, EC 4.2.3.1). Catalysed by threonine synthase: H0P51_20495.
Pyridoxine <=> Pyridoxal. Pyridoxine + NADP+ <=> Pyridoxal + NADPH + H+ (R01708, EC 1.1.1.65). Catalysed by pyridoxine 4-dehydrogenase: H0P51_07415, H0P51_11445.
Pyridoxine <=> Pyridoxal. Pyridoxine + Oxygen <=> Pyridoxal + Hydrogen peroxide (R01711, EC 1.4.3.5). Catalysed by pyridoxamine 5'-phosphate oxidase: pdxH.
Pyridoxamine phosphate => Pyridoxal phosphate. Pyridoxamine phosphate + H2O + Oxygen <=> Pyridoxal phosphate + Ammonia + Hydrogen peroxide (R00277, EC 1.4.3.5). Catalysed by pyridoxamine 5'-phosphate oxidase: pdxH.
Pyridoxamine <=> Pyridoxal. Pyridoxamine + H2O + Oxygen <=> Pyridoxal + Ammonia + Hydrogen peroxide (R01710, EC 1.4.3.5). Catalysed by pyridoxamine 5'-phosphate oxidase: pdxH.

## Modules complete in this genome
Pyridoxal phosphate biosynthesis, R5P + glyceraldehyde-3P + glutamine => pyridoxal-P (M00916)
